Organism: Homo sapiens

Components:
- ERAL1 (GTPase Era, mitochondrial, UniProt O75616)
- MRPS27 (Small ribosomal subunit protein mS27, UniProt Q92552)
- MRPS17 (Small ribosomal subunit protein uS17m, UniProt Q9Y2R5)
- MRPS2 (Small ribosomal subunit protein uS2m, UniProt Q9Y399)

hu.MAP: huMAP3_02105.1
Evidence: machine learning method evidence used in automatic assertion (ECO:0008004)

Complex: Predicted complex ERAL1-MRPS17-MRPS2-MRPS27
Complex Portal accession: CPX-20332